EMBL GEMs Desulfomonile tiedjei DSM 6799, a genome-scale metabolic model of Desulfomonile tiedjei DSM 6799: subsystems with one or two reactions
The model file names no subsystems; reactions are grouped by the subsystem or pathway that their identifiers have in BiGG, VMH, KEGG or MetaCyc, so a group may be only a fragment of its pathway.

Benzoate degradation
1. 3-oxoadipyl-CoA thiolase, EC 2.3.1.174
   Coenzyme A + 3-Oxoadipyl-CoA => Acetyl-CoA + Succinyl-CoA  (cytosol)
   Genes: WP_014808095.1 or WP_014811504.1 or WP_014812752.1

Aminosugars metabolism
1. Phosphoacetylglucosamine mutase, EC 5.4.2.3
   N-Acetyl-D-glucosamine 6-phosphate <=> N-Acetyl-D-glucosamine 1-phosphate  (cytosol)

Carbohydrate Metabolism
1. Acetolactate decarboxylase, EC 4.1.1.5
   (S)-2-Acetolactate + H+ => CO2 + R Acetoin  (cytosol)
   Genes: WP_014811984.1

Alternate Carbon, Butanediol Metabolism
1. Acetoin dehydrogenase
   Coenzyme A + Nicotinamide adenine dinucleotide + R Acetoin => Acetaldehyde + Acetyl-CoA + H+ + Nicotinamide adenine dinucleotide - reduced  (cytosol)
   Genes: (WP_014810581.1 and WP_014811578.1 and WP_014811692.1) or (WP_014808145.1 and WP_014808632.1 and WP_014808633.1 and WP_014808637.1)

Nucleotides
1. Adenylate kinase (d form)
   DAMP + DATP <=> 2 DADP  (cytosol)
   Genes: WP_014812972.1
2. Sulfate adenylyltransferase, EC 2.7.7.4
   ATP + H+ + Sulfate => Adenosine 5'-phosphosulfate + Diphosphate  (cytosol)
   Genes: WP_014811827.1

Purine synthesis
1. Adenosine kinase
   Adenosine + GTP => AMP + GDP + H+  (cytosol)
   Genes: WP_014808931.1
2. Adenosine kinase
   Adenosine + DGTP => AMP + DGDP + H+  (cytosol)
   Genes: WP_014808931.1

Thiamine metabolism
1. 4 amino 5 hydroxymethyl 2 methylpyrimidine synthetase
   5-amino-1-(5-phospho-D-ribosyl)imidazole + 2 H+ => 4-Amino-5-hydroxymethyl-2-methylpyrimidine + Glycolaldehyde + Phosphate  (cytosol)
   Genes: WP_014808638.1

IMP Biosynthesis
1. Phosphoribosylaminoimidazole carboxylase, EC 4.1.1.21
   5-amino-1-(5-phospho-D-ribosyl)imidazole + CO2 <=> 5-amino-1-(5-phospho-D-ribosyl)imidazole-4-carboxylate + H+  (cytosol)
   Genes: WP_014808997.1

Stickland Reaction
1. D-alanine transaminase, EC 2.6.1.21
   2-Oxoglutarate + D-Alanine <=> D-Glutamate + Pyruvate  (cytosol)
   Genes: WP_014810855.1

Glycerolipid metabolism
1. Alcohol dehydrogenase  glycerol  NADP, EC 1.1.1.72
   D-Glyceraldehyde + H+ + Nicotinamide adenine dinucleotide phosphate - reduced => Glycerol + Nicotinamide adenine dinucleotide phosphate  (cytosol)
   Genes: WP_041286082.1

Tryptophan metabolism
1. Aldehyde dehydrogenase (indole-3-acetaldehyde, NAD), EC 1.2.1.3
   H2O + Nicotinamide adenine dinucleotide + Indole 3 acetaldehyde => 2 H+ + Nicotinamide adenine dinucleotide - reduced + Indole 3 acetate  (cytosol)
2. Tryptophan transaminase, EC 2.6.1.27
   2-Oxoglutarate + L-Tryptophan <=> L-Glutamate + Indolepyruvate  (cytosol)
   Genes: WP_014810852.1 or WP_014813194.1

beta-Alanine metabolism
1. B alanine pyruvate aminotransferase, EC 2.6.1.18
   Beta-Alanine + Pyruvate <=> L-Alanine + Malonate semialdehyde  (cytosol)

Other function
1. Choline dehydrogenase  FAD dependent, EC 1.1.99.1
   Choline + Flavin adenine dinucleotide oxidized => Betaine aldehyde + Flavin adenine dinucleotide reduced  (cytosol)
   Genes: WP_014809845.1

Alternate Carbon and Nitrogen source, Amines and Polyamines Metabolism
1. CHOLINE-SULFATASE-RXN, EC 3.1.6.6
   H2O + Choline sulfate => Choline + H+ + Sulfate  (cytosol)
   Genes: WP_014809977.1

Polyprenyl Metabolism
1. Decaprenyl synthase, EC 2.5.1.91
   Farnesyl diphosphate + 7 Isopentenyl diphosphate => 7 Diphosphate + All trans Decaprenyl diphosphate  (cytosol)
2. Undecaprenyl-diphosphate synthase
   Isopentenyl diphosphate + All trans Decaprenyl diphosphate => Diphosphate + Undecaprenyl diphosphate  (cytosol)
   Genes: WP_014811744.1

Pyrimidine catabolism
1. Dihydrouracil dehydrogenase (NADP), EC 1.3.1.2
   5,6-dihydrouracil + Nicotinamide adenine dinucleotide phosphate <=> H+ + Nicotinamide adenine dinucleotide phosphate - reduced + Uracil  (cytosol)
   Genes: WP_014808570.1 or WP_014811044.1

Methane metabolism
1. Formate dehydrogenase, EC 1.2.1.2
   Formate + Nicotinamide adenine dinucleotide => CO2 + Nicotinamide adenine dinucleotide - reduced  (cytosol)
   Genes: WP_014810506.1 and WP_014810974.1

Wood Ljungadhl Pathway
1. Formate Dehydrogenase(Ferredoxin dependent)
   CO2 + H+ + Ferredoxin (reduced form 4:2) => Formate + Ferredoxin (oxidized form 4:2)  (cytosol)
   Genes: WP_014809249.1 or WP_014809594.1 or WP_014810975.1
2. 5,10-methylenetetrahydrofolate reductase (Ferredoxin) Electron bifurcating
   H+ + 5,10-Methylenetetrahydrofolate + 2 Nicotinamide adenine dinucleotide - reduced + Ferredoxin (oxidized form 4:2) <=> 5-Methyltetrahydrofolate + 2 Nicotinamide adenine dinucleotide + Ferredoxin (reduced form 4:2)  (cytosol)
   Genes: WP_014812632.1 and WP_014812633.1

Phosphate and sulfur
1. FmnRD dependent monooxygenase  methanesulfonate
   Methanesulfonate + O2 + Flavin mononucleotide reduced => Formaldehyde + FMN + H+ + H2O + Sulfite  (cytosol)

Membrane bioenergetics
1. FMN reductase  NADPH dependent
   FMN + H+ + Nicotinamide adenine dinucleotide phosphate - reduced => Nicotinamide adenine dinucleotide phosphate + Flavin mononucleotide reduced  (cytosol)
   Genes: WP_014811855.1
2. Nitrate reductase
   2 H+ [cytosol] + Nitrate [cytosol] + Menaquinol 7 [cytosol] => H2O [cytosol] + Nitrite [cytosol] + 2 H+ [extracellular space] + Menaquinone 7 [cytosol]
   Genes: WP_014808837.1 and WP_014808838.1 and WP_014808839.1

Photosynthesis
1. Ferredoxin---NADP+ reductase, EC 1.18.1.2
   H+ + Nicotinamide adenine dinucleotide phosphate + 2 Reduced ferredoxin <=> Nicotinamide adenine dinucleotide phosphate - reduced + 2 Oxidized ferredoxin  (cytosol)
2. Mehler reaction, EC 1.6.3.2
   H+ + Nicotinamide adenine dinucleotide phosphate - reduced + 0.5 O2 => H2O + Nicotinamide adenine dinucleotide phosphate  (cytosol)
   Genes: WP_014809486.1

Galactose metabolism
1. Galactose 1 phosphate uridylyltransferase, EC 2.7.7.64
   Alpha-D-Galactose 1-phosphate + H+ + UTP <=> Diphosphate + UDPgalactose  (cytosol)
   Genes: WP_014811305.1

One carbon pool by folate
1. Glycine cleavage complex, EC 2.1.2.10
   5,6,7,8-Tetrahydrofolate + S Aminomethyldihydrolipoylprotein => 5,10-Methylenetetrahydrofolate + Ammonium + Dihydrolipolprotein  (cytosol)
   Genes: WP_014809321.1 or (WP_014809321.1 and WP_014809322.1)

Glyoxylate Metabolism
1. Glycolate dehydrogenase (NAD), EC 1.1.1.79
   Glyoxylate + H+ + Nicotinamide adenine dinucleotide - reduced => Glycolate + Nicotinamide adenine dinucleotide  (cytosol)
   Genes: WP_083846821.1
2. Glycolate dehydrogenase (NADP), EC 1.1.1.79
   Glyoxylate + H+ + Nicotinamide adenine dinucleotide phosphate - reduced => Glycolate + Nicotinamide adenine dinucleotide phosphate  (cytosol)
   Genes: WP_083846821.1

Glyoxylate and dicarboxylate metabolism
1. Glycolate oxidase, EC 1.1.3.15
   Glycolate + O2 => Glyoxylate + Hydrogen peroxide  (cytosol)
   Genes: WP_014810066.1 or WP_014811461.1

Calvin cycle/Pentose phosphate pathway
1. Glyoxalase I; Ni-dependent, EC 4.4.1.5
   (R)-S-Lactoylglutathione <=> Reduced glutathione + Methylglyoxal  (cytosol)
   Genes: WP_014808256.1

Hydrogen production
1. Bidirectional [NiFe] Hydrogenase, EC 1.12.1.5
   H2 + Nicotinamide adenine dinucleotide phosphate => H+ + Nicotinamide adenine dinucleotide phosphate - reduced  (cytosol)
   Genes: WP_014808238.1 and WP_014808239.1 and WP_014808240.1 and WP_014808241.1 and WP_014808242.1

Tyrosine metabolism
1. 2-hydroxyhepta-2,4-diene-1,7-dioate isomerase
   2-Hydroxyhepta-2-4-dienedioate <=> 2-Oxohept-3-ene-1,7-dioate  (cytosol)
   Genes: WP_014810874.1

Anaplerotic Pathway
1. Lactate dehydrogenase
   Menaquinol 8 + 2 Pyruvate + Dihydrolipoyl carrier protein LarG <=> 2 D-Lactate + Menaquinone 8 + Lipoyl carrier protein LarG  (cytosol)
   Genes: WP_014807945.1 and WP_014809322.1 and WP_041286251.1

Starch and sucrose metabolism
1. Alpha glucosidase, EC 3.2.1.20
   H2O + Maltose => 2 D-Glucose  (cytosol)
   Genes: WP_014809546.1

Carbohydrates and related molecules
1. Methyl cis aconitase
   2-Methylcitrate <=> Methylisocitrate  (cytosol)
   Genes: WP_014812521.1
2. Succinate dehydrogenase
   Flavin adenine dinucleotide reduced [cytosol] + 2 H+ [extracellular space] + Menaquinone 7 [cytosol] => Flavin adenine dinucleotide oxidized [cytosol] + 2 H+ [cytosol] + Menaquinol 7 [cytosol]

Inositol phosphate metabolism
1. Myo Inositol 1 phosphate synthase, EC 5.5.1.4
   D-Glucose 6-phosphate => 1D-myo-Inositol 1-phosphate  (cytosol)
   Genes: WP_014812212.1 or WP_041285856.1

1 2 Propanediol Catabolism
1. Methylmalonate-semialdehyde dehydrogenase (propanol), EC 1.2.1.87
   Coenzyme A + Nicotinamide adenine dinucleotide + Propanal <=> H+ + Nicotinamide adenine dinucleotide - reduced + Propanoyl-CoA  (cytosol)
   Genes: WP_014813044.1

Inositol Metabolism
1. Methylmalonate-semialdehyde dehydrogenase (malonic semialdehyde), EC 1.2.1.27
   Coenzyme A + Malonate semialdehyde + Nicotinamide adenine dinucleotide => Acetyl-CoA + CO2 + Nicotinamide adenine dinucleotide - reduced  (cytosol)
   Genes: WP_014813044.1

Mannitol Metabolism
1. Mannitol dehydrogenase (fructose), EC 1.1.1.67
   Nicotinamide adenine dinucleotide + D-Mannitol => D-Fructose + H+ + Nicotinamide adenine dinucleotide - reduced  (cytosol)
   Genes: WP_014809530.1
2. Mannitol dehydrogenase, EC 1.1.1.255
   Nicotinamide adenine dinucleotide + D-Mannitol <=> H+ + D-Mannose + Nicotinamide adenine dinucleotide - reduced  (cytosol)
   Genes: WP_014809530.1

Nicotinate and nicotinamide metabolism
1. NAPRTase, EC 2.4.2.11
   H+ + Nicotinate + 5-Phospho-alpha-D-ribose 1-diphosphate => Nicotinate D-ribonucleotide + Diphosphate  (cytosol)
   Genes: WP_014811852.1

Other
1. Ammomnium proton dissociation
   H+ + Ammonia <=> Ammonium  (cytosol)
   Genes: none (spontaneous)

Biomass and maintenance functions
1. Nucleoside-triphosphatase (ATP), EC 3.6.4.9
   ATP + H2O => ADP + H+ + Phosphate  (cytosol)
   Genes: WP_014809548.1 or WP_014810612.1 or WP_083846696.1
2. ATP maintenance requirement, EC 3.6.1.15, 3.6.1.3, 3.6.1.5
   ATP + H2O => ADP + H+ + Phosphate  (cytosol)
   Genes: none (spontaneous)

TCA cycle
1. Pyruvate carboxylase, EC 6.4.1.1
   ATP + Bicarbonate + Pyruvate => ADP + H+ + Oxaloacetate + Phosphate  (cytosol)
   Genes: WP_014809961.1 or WP_014809962.1 or WP_014810087.1 or WP_014810779.1 or (WP_014809961.1 and WP_014810184.1)
2. Pyruvate dehydrogenase (dihydrolipoamide dehydrogenase) reversible, EC 1.8.1.4
   Nicotinamide adenine dinucleotide + Dihydrolipoamide => H+ + Nicotinamide adenine dinucleotide - reduced + Lipoamide  (cytosol)
   Genes: WP_014808145.1 or WP_014809204.1

Gluconeogenesis
1. Pyruvate dehydrogenase (lipoamide), EC 1.2.4.1
   H+ + Pyruvate + Lipoamide => CO2 + S-Acetyldihydrolipoamide  (cytosol)
   Genes: WP_014808145.1
2. Pyruvate dehydrogenase (dihydrolipoamide) reversible, EC 2.3.1.12
   Coenzyme A + S-Acetyldihydrolipoamide <=> Acetyl-CoA + Dihydrolipoamide  (cytosol)

Fatty Acid Metabolism
1. PLIPA1E160, EC 3.1.1.32
   H2O + Phosphatidylethanolamine (dihexadecanoyl, n-C16:0) => 2-Acyl-sn-glycero-3-phosphoethanolamine (n-C16:0) + H+ + Hexadecanoate (n-C16:0)  (cytosol)
2. PLIPA1E180, EC 3.1.1.32
   H2O + Phosphatidylethanolamine (dioctadecanoyl, n-C18:0) => 2-Acyl-sn-glycero-3-phosphoethanolamine (n-C18:0) + H+ + Octadecanoate (n-C18:0)  (cytosol)

Redox Metabolism
1. Peroxidase (multiple substrates), EC 1.11.1.7
   Hydrogen peroxide + Methanol => Formaldehyde + 2 H2O  (cytosol)
   Genes: WP_014810309.1

Secondary transporters
1. D sorbitol transport in via proton symport
   H+ [extracellular space] + D-Sorbitol [extracellular space] => H+ [cytosol] + D-Sorbitol [cytosol]

Alanine, aspartate and glutamate metabolism
1. Serine-pyruvate aminotransferase, EC 2.6.1.51
   Pyruvate + L-Serine <=> L-Alanine + Hydroxypyruvate  (cytosol)

Oxidoreduction of electron transfer metabolites
1. Succinyl-coA reductase (NADPH), EC 1.2.1.76
   H+ + Nicotinamide adenine dinucleotide phosphate - reduced + Succinyl-CoA <=> Coenzyme A + Nicotinamide adenine dinucleotide phosphate + Succinic semialdehyde  (cytosol)
   Genes: WP_014809960.1

SUCC transport
1. Succinate transport via ABC system
   ATP [cytosol] + H2O [cytosol] + Succinate [extracellular space] => ADP [cytosol] + H+ [cytosol] + Phosphate [cytosol] + Succinate [cytosol]
   Genes: WP_014812693.1

Lipopolysaccharide biosynthesis
1. DTDP-4-dehydrorhamnose reductase, EC 1.1.1.133
   DTDP-L-rhamnose + Nicotinamide adenine dinucleotide phosphate <=> DTDP-4-dehydro-6-deoxy-L-mannose + H+ + Nicotinamide adenine dinucleotide phosphate - reduced  (cytosol)
   Genes: WP_014808437.1

Cofactor and Prosthetic Group Metabolism
1. Hydrogen peroxide reductase (thioredoxin), EC 1.11.1.16
   Hydrogen peroxide + Reduced thioredoxin => 2 H2O + Oxidized thioredoxin  (cytosol)
   Genes: (WP_014809316.1 and WP_014809522.1) or (WP_014809316.1 and WP_014812134.1)

ATP-driven transport
1. L-threonine transport via ABC system
   ATP [cytosol] + H2O [cytosol] + L-Threonine [extracellular space] => ADP [cytosol] + H+ [cytosol] + Phosphate [cytosol] + L-Threonine [cytosol]
   Genes: (WP_014808727.1 and WP_014809228.1 and WP_014809841.1 and WP_014811884.1 and WP_041286524.1) or (WP_014811883.1 and WP_014811884.1 and WP_014811885.1 and WP_014812391.1 and WP_041287514.1)

Aminosugar metabolism
1. UDP-N-acetyl-D-glucosamine 2-epimerase (Hydrolysis), EC 5.1.3.7
   H2O + UDP-N-acetyl-D-glucosamine => N-Acetyl-D-mannosamine + H+ + UDP  (cytosol)
   Genes: WP_014808827.1 or WP_014808830.1

Transport, ABC system
1. Urea transport via ABC system (periplasm)
   ATP [cytosol] + H2O [cytosol] + Urea [periplasm] => ADP [cytosol] + H+ [cytosol] + Phosphate [cytosol] + Urea [cytosol]
   Genes: WP_014809840.1 and WP_014809846.1 and WP_014810847.1 and WP_014811840.1 and WP_014811986.1

Nucleotides and nucleic acids
1. Uricase, EC 1.7.3.3
   2 H2O + O2 + Urate => Allantoin + CO2 + Hydrogen peroxide  (cytosol)